Dimethylallyl diphosphate biosynthesis in Frateuria terrea

Class: Isoprenoid biosynthesis. Proteins placed by automatic annotation (unreviewed entries).

Sub-pathway: dimethylallyl diphosphate from (2E)-4-hydroxy-3-methylbutenyl diphosphate
Step 1 of 1: 4-hydroxy-3-methylbut-2-enyl diphosphate reductase (EC 1.17.7.4). Genes: ispH (SAMN04487997_3206, A0A1H6Y8R0)
  isopentenyl diphosphate + 2 oxidized [2Fe-2S]-[ferredoxin] + H2O = (2E)-4-hydroxy-3-methylbut-2-enyl diphosphate + 2 reduced [2Fe-2S]-[ferredoxin] + 2 H(+) [RHEA:24488]
  dimethylallyl diphosphate + 2 oxidized [2Fe-2S]-[ferredoxin] + H2O = (2E)-4-hydroxy-3-methylbut-2-enyl diphosphate + 2 reduced [2Fe-2S]-[ferredoxin] + 2 H(+) [RHEA:24825]
